Pyruvate metabolism in unclassified Bacteroidales (metagenomic species pangenome msp_1827)
Subsystem of Gut microbiome atlas model msp_1827, a genome-scale metabolic model of unclassified Bacteroidales (metagenomic species pangenome msp_1827). It holds 11 reactions.
The model file names no subsystems; reactions are grouped by the subsystem or pathway that their identifiers have in BiGG, VMH, KEGG or MetaCyc, so a group may be only a fragment of its pathway.

reaction | equation | compartment | EC | gene rule | PMID
rxn00159: (S)-Malate:NADP+ oxidoreductase(oxaloacetate-decarboxylating) | NAD + L-Malate <-> NADH + CO2 + Pyruvate | cytosol | 1.1.1.38, 1.1.1.39, 1.1.1.40, 4.1.1.3 | - | -
rxn00147: ATP:pyruvate,water phosphotransferase | H2O + ATP + Pyruvate -> Phosphate + AMP + Phosphoenolpyruvate + H+ | cytosol | 2.7.9.2 | - | -
rxn00151: ATP:pyruvate,orthophosphate phosphotransferase | PPi + AMP + Phosphoenolpyruvate -> ATP + Phosphate + Pyruvate + H+ | cytosol | 2.7.9.1 | - | -
rxn00157: Acetyl-CoA:formate C-acetyltransferase | CoA + Pyruvate -> Acetyl-CoA + Formate | cytosol | 2.3.1.54 | - | -
rxn00161: (S)-Malate:NADP+ oxidoreductase(oxaloacetate-decarboxylating) | NADP + L-Malate <-> NADPH + CO2 + Pyruvate | cytosol | 1.1.1.38, 1.1.1.39, 1.1.1.40, 4.1.1.3 | - | -
rxn01667: NTP:pyruvate O2-phosphotransferase | Phosphoenolpyruvate + NDP -> Pyruvate + NTP | cytosol | 2.7.1.40 | - | -
rxn00162: Oxaloacetate carboxy-lyase | Oxaloacetate + H+ -> CO2 + Pyruvate | cytosol | 4.1.1.3 | - | -
rxn00176: Acetyl adenylate:CoA ligase (AMP-forming) | CoA + Acetyl adenylate -> AMP + Acetyl-CoA | cytosol | 6.2.1.1 | - | -
rxn00226: Acetate:CoA ligase (AMP-forming) | PPi + Acetyl adenylate -> ATP + Acetate + H+ | cytosol | 6.2.1.1 | - | -
rxn01274: S-(2-Hydroxyacyl)glutathione hydrolase | H2O + (R)-S-Lactoylglutathione -> GSH + H+ + D-Lactate | cytosol | 3.1.2.6 | - | -
rxn01831: (R)-Lactaldehyde:NAD+ oxidoreductase | NADH + H+ + 2-Oxopropanal -> NAD + D-Lactaldehyde | cytosol | 1.1.1.78, 1.1.1.79, 1.1.1.21 | - | -